One subsystem of EMBL GEMs Aeromicrobium erythreum AR18, a genome-scale metabolic model of Aeromicrobium erythreum AR18: 3 reactions.
The model file names no subsystems; reactions are grouped by the subsystem or pathway that their identifiers have in BiGG, VMH, KEGG or MetaCyc, so a group may be only a fragment of its pathway.

- 3-Oxoadipate [extracellular space] ⇌ 3-Oxoadipate [periplasm]. 3OXOADPt LPAREN ex RPAREN, no gene assigned.
- Arsenate [extracellular space] ⇌ Arsenate [periplasm]. Arsenate transporter (extracellular to periplasm), no gene assigned.
- Protoheme [periplasm] → Protoheme [extracellular space]. Protoheme transport irreversible out via diffusion (periplasm to extracellular), no gene assigned.

Subsystem: Transport, Outer Membrane